Organism: Punica granatum
Source: MapMan bin assignment (PLAZA 5.0)

Methylesterase (55):
PGR119G0854, PGR142G1095, PGR042G3256, PGR083G1568, PGR083G1113, PGR119G0440, PGR142G0125, PGR102G0373, PGR083G2818, PGR119G0331, PGR119G1913, PGR102G0896, PGR142G1428, PGR142G0592, PGR142G3268, PGR042G0521, PGR031G3832, PGR142G3119, PGR004G2099, PGR042G2990, PGR083G2083, PGR142G0239, PGR042G1287, PGR031G0472, PGR031G1399,
PGR044G1160, PGR031G3836, PGR042G1805, PGR102G0010, PGR083G0196, PGR083G2022, PGR142G0656, PGR102G1887, PGR042G1456, PGR042G1153, PGR044G1560, PGR031G1930, PGR102G1565, PGR102G1936, PGR142G0553, PGR044G2443, PGR083G1196, PGR083G0452, PGR102G0446, PGR004G0616, PGR042G0176, PGR083G1834, PGR083G1314, PGR142G2169, PGR142G2061,
PGR083G2318, PGR142G1425, PGR083G0813, PGR142G0232, PGR083G2312

MapMan bin: Cell wall organisation > pectin > homogalacturonan > modification and degradation
Identifier: 21.3.1.2
Parent bin: Cell wall organisation > pectin > homogalacturonan
Child terms with annotated genes: Cell wall organisation > pectin > homogalacturonan > modification and degradation > pectin methylesterase (55)
